Brassinosteroid biosynthesis II

Organism: Vitis vinifera
Source: Plant Reactome R-VVN-1119456; GO: brassinosteroid biosynthetic process (GO:0016132)

Inferred computationally, by protein orthology, from the curated rice pathway; names of forms and residue numbers follow that pathway's proteins.

Part of: Hormone signaling, transport, and metabolism

Steps (the source gives no order):

Reaction 1: (22alpha)-hydroxy-campest-4-en-3-one+NADPH->(22alpha)-hydroxy-5alpha-campestan-3-one+NADP+
Equation: (22alpha)-hydroxy-campest-4-en-3-one + NADPH + H+ => (22alpha)-hydroxy-5alpha-campestan-3-one + NADP+
Compartment: cytosol
Catalysed by: 3-oxo-5-alpha-steroid 4-dehydrogenase, 3-oxo-5-alpha-steroid 4-dehydrogenase activity (EC 1.3.99.5)
Where:
  (22alpha)-hydroxy-campest-4-en-3-one = (22S)-22-hydroxycampest-4-en-3-one
  (22alpha)-hydroxy-5alpha-campestan-3-one = (5alpha,22S,24R)-22-hydroxyergostan-3-one
  3-oxo-5-alpha-steroid 4-dehydrogenase = any of Vitvi08g01320, Vitvi13g00295, Homologues of 3-oxo-5-alpha-steroid 4-dehydrogenase (LOC_OS04G48750.1), Homologues of 3-oxo-5-alpha-steroid 4-dehydrogenase (LOC_OS07G06800.1)
  Homologues of 3-oxo-5-alpha-steroid 4-dehydrogenase (LOC_OS04G48750.1) = any of Vitvi03g00057, Vitvi04g01429
  Homologues of 3-oxo-5-alpha-steroid 4-dehydrogenase (LOC_OS07G06800.1) = any of Vitvi13g01259, Vitvi19g00007, Vitvi13g01264

Reaction 2: campest-4-en-3-one+NADPH->(5alpha)-campestan-3-one+NADP+
Equation: campest-4-en-3-one + NADPH + H+ => (5alpha)-campestan-3-one + NADP+
Compartment: cytosol
Catalysed by: Vitvi08g01320, oxidoreductase activity, acting on the CH-CH group of donors, NAD or NADP as acceptor (EC 1.3.1)

Members (7): Vitvi03g00057, Vitvi04g01429, Vitvi08g01320, Vitvi13g00295, Vitvi13g01259, Vitvi13g01264, Vitvi19g00007